AGORA2 Nigerium massiliense SIT5: Phenylalanine metabolism
Organism: Nigerium massiliense SIT5
10 reactions and 10 genes.
Reactions are grouped by the subsystem they have in other AGORA2 strains.

reaction | equation | compartment | EC | gene rule | PMID
DDPA: 3-deoxy-D-arabino-heptulosonate 7-phosphate synthetase | D-Erythrose 4-phosphate + Water + Phosphoenolpyruvate → 2-Dehydro-3-deoxy-D-arabino-heptonate 7-phosphate + hydrogenphosphate | cytoplasm | 4.1.2.15 | unknown genes and BN1187_RS11260 | -
DHQS: 3-dehydroquinate synthase | 2-Dehydro-3-deoxy-D-arabino-heptonate 7-phosphate → 3-Dehydroquinate + hydrogenphosphate | cytoplasm | 4.2.3.4 | BN1187_RS07525 or BN1187_RS07475 | -
DHQTi: 3-dehydroquinate dehydratase, irreversible | 3-Dehydroquinate → 3-Dehydroshikimate + Water | cytoplasm | 4.2.1.10 | BN1187_RS07520 | -
SHK3Dr: shikimate dehydrogenase | 3-Dehydroshikimate + proton + Nicotinamide adenine dinucleotide phosphate - reduced ⇌ Nicotinamide adenine dinucleotide phosphate + Shikimate | cytoplasm | 1.1.1.25 | BN1187_RS10165 | -
SHKK: shikimate kinase | ATP + Shikimate → ADP + proton + Shikimate 5-phosphate | cytoplasm | 2.7.1.71 | - | -
PSCVT: 3-phosphoshikimate 1-carboxyvinyltransferase | Phosphoenolpyruvate + Shikimate 5-phosphate ⇌ 5-O-(1-Carboxyvinyl)-3-phosphoshikimate + hydrogenphosphate | cytoplasm | 2.5.1.19 | BN1187_RS06850 | -
CHORS: chorismate synthase | 5-O-(1-Carboxyvinyl)-3-phosphoshikimate → chorismate + hydrogenphosphate | cytoplasm | 4.2.3.5 | BN1187_RS07470 | -
LARGNAT: L-arogenate:2-oxoglutarate aminotransferase | L-Arogenate + Oxaloacetate ⇌ L-aspartate + Prephenate | cytoplasm | 2.6.1.57 | BN1187_RS08340 | -
PPNDH: prephenate dehydratase | proton + Prephenate → Carbon dioxide + Water + keto-phenylpyruvate | cytoplasm | 4.2.1.51 | BN1187_RS05870 | -
PHETA1: Phenylalanine Transaminase | 2-Oxoglutarate + L-phenylalanine ⇌ L-glutamate + keto-phenylpyruvate | cytoplasm | 2.6.1.1, 2.6.1.42, 2.6.1.5, 2.6.1.57, 2.6.1.58, 2.6.1.9 | BN1187_RS07280 and BN1187_RS08340 | -

Genes: BN1187_RS07470, BN1187_RS11260, BN1187_RS07525, BN1187_RS07475, BN1187_RS07520, BN1187_RS08340, BN1187_RS07280, BN1187_RS05870, BN1187_RS06850, BN1187_RS10165